# Coenzyme metabolism > tetrapyrrol biosynthesis > protoporphyrin IX formation

Organism: Trifolium pratense
Source: MapMan bin assignment (PLAZA 5.0)

Coenzyme metabolism > tetrapyrrol biosynthesis > protoporphyrin IX formation > uroporphyrinogen III decarboxylase (2):
- TPR.G13952
- TPR.G31621

Coenzyme metabolism > tetrapyrrol biosynthesis > protoporphyrin IX formation > coproporphyrinogen III oxidase activities (2):
TPR.G24245, TPR.G35901

Coenzyme metabolism > tetrapyrrol biosynthesis > protoporphyrin IX formation > protoporphyrinogen IX oxidase (1):
TPR.G3061

Identifier: 7.12.4
Parent bin: Coenzyme metabolism > tetrapyrrol biosynthesis
Child terms with annotated genes: Coenzyme metabolism > tetrapyrrol biosynthesis > protoporphyrin IX formation > uroporphyrinogen III decarboxylase (2); Coenzyme metabolism > tetrapyrrol biosynthesis > protoporphyrin IX formation > coproporphyrinogen III oxidase activities (2); Coenzyme metabolism > tetrapyrrol biosynthesis > protoporphyrin IX formation > protoporphyrinogen IX oxidase (1)
